EMBL GEMs Sphingobium yanoikuyae ATCC 51230: Amino Acid Metabolism
Organism: Sphingobium yanoikuyae ATCC 51230
5 reactions and 6 genes.
The model file names no subsystems; reactions are grouped by the subsystem or pathway that their identifiers have in BiGG, VMH, KEGG or MetaCyc, so a group may be only a fragment of its pathway.

1. L-alanine dehydrogenase, EC 1.4.1.1
   L-Alanine + H2O + Nicotinamide adenine dinucleotide → H+ + Nicotinamide adenine dinucleotide - reduced + Ammonium + Pyruvate  (cytosol)
   Genes: WP_004208289.1

2. Carboxyspermidine dehydrogenase, EC 1.5.1.43
   L-Aspartate 4-semialdehyde + H+ + Nicotinamide adenine dinucleotide phosphate - reduced + Putrescine → H2O + Nicotinamide adenine dinucleotide phosphate + Carboxyspermidine  (cytosol)
   Genes: WP_004207263.1

3. Carboxynorspermidine decarboxylase, EC 4.1.1.96
   H+ + Carboxyspermidine → CO2 + Spermidine  (cytosol)
   Genes: WP_004207265.1

4. PUTA3, EC 1.2.1.88
   L-Glutamate 5-semialdehyde + H2O + Nicotinamide adenine dinucleotide → L-Glutamate + 2 H+ + Nicotinamide adenine dinucleotide - reduced  (cytosol)
   Genes: WP_004210966.1

5. Ornithine transacetylase, EC 2.3.1.35
   N2-Acetyl-L-ornithine + L-Glutamate ⇌ N-Acetyl-L-glutamate + Ornithine  (cytosol)
   Genes: WP_004210886.1 or WP_037490145.1